Organism: Chara braunii
Source: MapMan bin assignment (PLAZA 5.0)

Genes assigned to this bin (1):
- CBR_g3029

MapMan bin: Amino acid metabolism > biosynthesis > aspartate family > aspartate-derived amino acids > lysine > LL-diaminopimelate aminotransferase
Identifier: 4.1.2.2.3.3
Parent bin: Amino acid metabolism > biosynthesis > aspartate family > aspartate-derived amino acids > lysine
